MapMan bin: secondary metabolism > unspecified
Species: Eucalyptus grandis
Database: MapMan bin assignment (MapMan 3, Phytozome 201)
Identifier: 16.99.1016
Parent bin: secondary metabolism > unspecified

Genes assigned to this bin (1):
- acrylamide
